One subsystem of Path2Models BMID000000141058, a genome-scale metabolic model of Burkholderia glumae (strain BGR1): 7 reactions and 9 genes.
The model assigns no subsystems; reactions are grouped by the KEGG pathway of their KEGG reaction, so a group may be only a fragment of its pathway. Arrows are two-way because the pipeline did not curate directions.

1. Protocatechuate:oxygen 3,4-oxidoreductase (decyclizing), EC 1.13.11.3
   2 H(+) + 3-carboxy-cis,cis-muconate(3-) ⇌ 3,4-dihydroxybenzoate + dioxygen  (intracellular)
   Genes: bglu_2g12060 or bglu_2g12070 or MetaCyc_GJI5_4708_MONOMER or MetaCyc_GJI5_4709_MONOMER

2. salicylate,NADH:oxygen oxidoreductase (1-hydroxylating, decarboxylating), EC 1.14.13.1
   2 H(+) + NADH(2-) + salicylate + dioxygen ⇌ CO(2) + catechol + H2O + NAD(+)  (intracellular)
   Genes: bglu_2g16890 or MetaCyc_GJI5_5190_MONOMER or MetaCyc_GJI5_5510_MONOMER

3. 1-hydroxy-2-naphthoate,NADH:oxygen oxidoreductase (2-hydroxylating, decarboxylating), EC 1.14.13.1, 1.14.13.135
   2 H(+) + NADH(2-) + 1-hydroxy-2-naphthoate + dioxygen ⇌ CO(2) + H2O + NAD(+) + naphthalene-1,2-diol  (intracellular)
   Genes: bglu_2g16890

4. phenanthrene 9,10-monooxygenase, EC 1.14.13.-
   H2O + 9,10-epoxy-9,10-dihydrophenanthrene + NAD(+) ⇌ H(+) + NADH(2-) + phenanthrene + dioxygen  (intracellular)
   Genes: bglu_2g02810

5. R05655, EC 1.14.13.-
   H2O + 1-phenanthrol + NAD(+) ⇌ H(+) + NADH(2-) + phenanthrene + dioxygen  (intracellular)
   Genes: bglu_2g02810

6. phenanthrene 1,2-monooxygenase, EC 1.14.13.-
   H2O + 1,2-epoxy-1,2-dihydrophenanthrene + NAD(+) ⇌ H(+) + NADH(2-) + phenanthrene + dioxygen  (intracellular)
   Genes: bglu_2g02810

7. R07687, EC 1.14.-.-
   2 H(+) + dioxygen + acene + 2 e(-) ⇌ Anthracene-9,10-dihydrodiol  (intracellular)
   Genes: bglu_2g21150

Genes: bglu_2g12060, bglu_2g12070, MetaCyc_GJI5_4708_MONOMER, MetaCyc_GJI5_4709_MONOMER, bglu_2g16890, MetaCyc_GJI5_5190_MONOMER, MetaCyc_GJI5_5510_MONOMER, bglu_2g02810, bglu_2g21150

Subsystem: Polycyclic aromatic hydrocarbon degradation